A KEGG organism pathway
Organism: Acropora digitifera (stony coral) (Eukaryotes > Animals > other Eumetazoa > Cnidarians)
The steps and any description are KEGG's general ones. This genome's genes are matched to them by orthology.

## Reaction sequence 1
(1) (6Z,9Z,12Z,15Z,18Z,21Z)-Tetracosahexaenoyl-CoA => (2E,6Z,9Z,12Z,15Z,18Z,21Z)-Tetracosaheptaenoyl-CoA. (6Z,9Z,12Z,15Z,18Z,21Z)-Tetracosahexaenoyl-CoA + Oxygen <=> (2E,6Z,9Z,12Z,15Z,18Z,21Z)-Tetracosaheptaenoyl-CoA + Hydrogen peroxide (R07934, EC 1.3.3.6). Catalysed by acyl-CoA oxidase: 107337959, 107338856, 107341705, 107351770.
(2) (2E,6Z,9Z,12Z,15Z,18Z,21Z)-Tetracosaheptaenoyl-CoA => (3R,6Z,9Z,12Z,15Z,18Z,21Z)-3-Hydroxytetracosahexaenoyl-CoA. (3R,6Z,9Z,12Z,15Z,18Z,21Z)-3-Hydroxytetracosahexaenoyl-CoA <=> (2E,6Z,9Z,12Z,15Z,18Z,21Z)-Tetracosaheptaenoyl-CoA + H2O (R07935, EC 4.2.1.119). Catalysed by (3R)-3-hydroxyacyl-CoA dehydrogenase / 3a,7a,12a-trihydroxy-5b-cholest-24-enoyl-CoA hydratase / enoyl-CoA hydratase 2: 107337999.
(3) (3R,6Z,9Z,12Z,15Z,18Z,21Z)-3-Hydroxytetracosahexaenoyl-CoA => (6Z,9Z,12Z,15Z,18Z,21Z)-3-Oxotetracosahexaenoyl-CoA. (3R,6Z,9Z,12Z,15Z,18Z,21Z)-3-Hydroxytetracosahexaenoyl-CoA + NAD+ <=> (6Z,9Z,12Z,15Z,18Z,21Z)-3-Oxotetracosahexaenoyl-CoA + NADH + H+ (R07936, EC 1.1.1.-). Catalysed by (3R)-3-hydroxyacyl-CoA dehydrogenase / 3a,7a,12a-trihydroxy-5b-cholest-24-enoyl-CoA hydratase / enoyl-CoA hydratase 2: 107337999.
(4) (6Z,9Z,12Z,15Z,18Z,21Z)-3-Oxotetracosahexaenoyl-CoA => (4Z,7Z,10Z,13Z,16Z,19Z)-Docosahexaenoyl-CoA. (4Z,7Z,10Z,13Z,16Z,19Z)-Docosahexaenoyl-CoA + Acetyl-CoA <=> CoA + (6Z,9Z,12Z,15Z,18Z,21Z)-3-Oxotetracosahexaenoyl-CoA (R07937, EC 2.3.1.176). Catalysed by sterol carrier protein 2: 107329225, 107358353.
(5) New starting compound: (6Z,9Z,12Z,15Z,18Z)-Tetracosapentaenoyl-CoA => (2E,6Z,9Z,12Z,15Z,18Z)-Tetracosahexaenoyl-CoA. (6Z,9Z,12Z,15Z,18Z)-Tetracosapentaenoyl-CoA + Oxygen <=> (2E,6Z,9Z,12Z,15Z,18Z)-Tetracosahexaenoyl-CoA + Hydrogen peroxide (R07950, EC 1.3.3.6). Catalysed by acyl-CoA oxidase: 107337959, 107338856, 107341705, 107351770.
(6) (2E,6Z,9Z,12Z,15Z,18Z)-Tetracosahexaenoyl-CoA => (3R,6Z,9Z,12Z,15Z,18Z)-3-Hydroxytetracosapentaenoyl-CoA. (3R,6Z,9Z,12Z,15Z,18Z)-3-Hydroxytetracosapentaenoyl-CoA <=> (2E,6Z,9Z,12Z,15Z,18Z)-Tetracosahexaenoyl-CoA + H2O (R07951, EC 4.2.1.119). Catalysed by (3R)-3-hydroxyacyl-CoA dehydrogenase / 3a,7a,12a-trihydroxy-5b-cholest-24-enoyl-CoA hydratase / enoyl-CoA hydratase 2: 107337999.
(7) (3R,6Z,9Z,12Z,15Z,18Z)-3-Hydroxytetracosapentaenoyl-CoA => (6Z,9Z,12Z,15Z,18Z)-3-Oxotetracosapentaenoyl-CoA. (3R,6Z,9Z,12Z,15Z,18Z)-3-Hydroxytetracosapentaenoyl-CoA + NAD+ <=> (6Z,9Z,12Z,15Z,18Z)-3-Oxotetracosapentaenoyl-CoA + NADH + H+ (R07952, EC 1.1.1.-). Catalysed by (3R)-3-hydroxyacyl-CoA dehydrogenase / 3a,7a,12a-trihydroxy-5b-cholest-24-enoyl-CoA hydratase / enoyl-CoA hydratase 2: 107337999.
(8) (6Z,9Z,12Z,15Z,18Z)-3-Oxotetracosapentaenoyl-CoA => (4Z,7Z,10Z,13Z,16Z)-Docosapentaenoyl-CoA. (4Z,7Z,10Z,13Z,16Z)-Docosapentaenoyl-CoA + Acetyl-CoA <=> CoA + (6Z,9Z,12Z,15Z,18Z)-3-Oxotetracosapentaenoyl-CoA (R07953, EC 2.3.1.176). Catalysed by sterol carrier protein 2: 107329225, 107358353.

## Further reactions
* Palmitoyl-CoA => Hexadecanoic acid. Palmitoyl-CoA + H2O <=> CoA + Hexadecanoic acid (R01274, EC 3.1.2.2). Catalysed by acyl-coenzyme A thioesterase 7: 107327053.
* 3-Oxostearoyl-CoA + NADPH + H+ => NADP+ + 3-Hydroxyoctadecanoyl-CoA. 3-Oxostearoyl-CoA + NADPH + H+ <=> 3-Hydroxyoctadecanoyl-CoA + NADP+ (R07759, EC 1.1.1.330). Catalysed by 17beta-estradiol 17-dehydrogenase / very-long-chain 3-oxoacyl-CoA reductase: 107343948.
* 3-Hydroxyoctadecanoyl-CoA => (2E)-Octadecenoyl-CoA. 3-Hydroxyoctadecanoyl-CoA <=> (2E)-Octadecenoyl-CoA + H2O (R07760, EC 4.2.1.134). Catalysed by very-long-chain (3R)-3-hydroxyacyl-CoA dehydratase: 107346286, 107348530.
* NADPH + H+ + (2E)-Octadecenoyl-CoA => Stearoyl-CoA. (2E)-Octadecenoyl-CoA + NADPH + H+ <=> Stearoyl-CoA + NADP+ (R07761, EC 1.3.1.93). Catalysed by very-long-chain enoyl-CoA reductase: 107357184.
* Stearoyl-CoA => Oleoyl-CoA. Stearoyl-CoA + 2 Ferrocytochrome b5 + Oxygen + 2 H+ <=> Oleoyl-CoA + 2 Ferricytochrome b5 + 2 H2O (R02222, EC 1.14.19.1). Catalysed by stearoyl-CoA desaturase (Delta-9 desaturase): 107350760, 107350761, 107350762.
* Oleoyl-CoA => (9Z)-Octadecenoic acid. Oleoyl-CoA + H2O <=> CoA + (9Z)-Octadecenoic acid (R08176, EC 3.1.2.2). Catalysed by acyl-coenzyme A thioesterase 7: 107327053.
* Links Oleoyl-CoA and Linoleoyl-CoA. Oleoyl-CoA + 2 Ferrocytochrome b5 + Oxygen + 2 H+ <=> Linoleoyl-CoA + 2 Ferricytochrome b5 + 2 H2O (R11043, EC 1.14.19.6). Catalysed by omega-6 fatty acid desaturase / acyl-lipid omega-6 desaturase (Delta-12 desaturase): 107344154.
* gamma-Linolenoyl-CoA => (6Z,9Z,12Z)-Octadecatrienoic acid. gamma-Linolenoyl-CoA + H2O <=> CoA + (6Z,9Z,12Z)-Octadecatrienoic acid (R08181, EC 3.1.2.2). Catalysed by acyl-coenzyme A thioesterase 7: 107327053.
* Linoleoyl-CoA => Linoleate. Linoleoyl-CoA + H2O <=> CoA + Linoleate (R08177, EC 3.1.2.2). Catalysed by acyl-coenzyme A thioesterase 7: 107327053.
* (9Z,12Z,15Z)-Octadecatrienoyl-CoA => (9Z,12Z,15Z)-Octadecatrienoic acid. (9Z,12Z,15Z)-Octadecatrienoyl-CoA + H2O <=> CoA + (9Z,12Z,15Z)-Octadecatrienoic acid (R08178, EC 3.1.2.2). Catalysed by acyl-coenzyme A thioesterase 7: 107327053.
* Stearoyl-CoA => Octadecanoic acid. Stearoyl-CoA + H2O <=> CoA + Octadecanoic acid (R08174, EC 3.1.2.2). Catalysed by acyl-coenzyme A thioesterase 7: 107327053.
* Palmitoyl-CoA => Palmitoleoyl-CoA. Palmitoyl-CoA + 2 Ferrocytochrome b5 + Oxygen + 2 H+ <=> Palmitoleoyl-CoA + 2 Ferricytochrome b5 + 2 H2O (R12173, EC 1.14.19.1). Catalysed by stearoyl-CoA desaturase (Delta-9 desaturase): 107350760, 107350761, 107350762.

## Other genes on the map
* 107331551: elongation of very long chain fatty acids protein 5-like [K10249; EC 2.3.1.199]
* 107341379: elongation of very long chain fatty acids protein 4-like [K10249; EC 2.3.1.199]
* 107341401: elongation of very long chain fatty acids protein 4-like [K10249; EC 2.3.1.199]
* 107341402: elongation of very long chain fatty acids protein 4-like [K10249; EC 2.3.1.199]
* 107341403: elongation of very long chain fatty acids protein 4-like [K10249; EC 2.3.1.199]
* 107341404: elongation of very long chain fatty acids protein 4-like [K10249; EC 2.3.1.199]
* 107331549: elongation of very long chain fatty acids protein 5-like [K10244; EC 2.3.1.199]
* 107346883: bile acid-CoA:amino acid N-acyltransferase-like [K00659; EC 2.3.1.65, 3.1.2.27, 3.1.2.2]

This pathway is Biosynthesis of unsaturated fatty acids - Acropora digitifera (stony coral).
KEGG pathway adf01040
Class: Metabolism > Lipid metabolism

## Modules complete in this genome
* Fatty acid elongation in endoplasmic reticulum (M00415)
* beta-Oxidation, peroxisome, VLCFA (M00861)
